Organism: Pseudomonas indica. Proteins placed by automatic annotation (unreviewed entries).

Member: D-alanine--D-alanine ligase (EC 6.3.2.4). Genes: ddl (SAMN05216186_11155, A0A1G9FAU3)
  2 D-alanine + ATP = D-alanyl-D-alanine + ADP + phosphate + H(+) [RHEA:11224]
Member: UDP-N-acetylmuramate dehydrogenase (EC 1.3.1.98). Genes: murB (SAMN05216186_104294, A0A1G8ZED6)
  UDP-N-acetyl-alpha-D-muramate + NADP(+) = UDP-N-acetyl-3-O-(1-carboxyvinyl)-alpha-D-glucosamine + NADPH + H(+) [RHEA:12248]
Member: glutamate racemase (EC 5.1.1.3). Genes: murI (SAMN05216186_106137, A0A1G9B3W3)
  L-glutamate = D-glutamate [RHEA:12813]
Member: UDP-N-acetylmuramoyl-L-alanine--D-glutamate ligase (EC 6.3.2.9). Genes: murD (SAMN05216186_11159, A0A1G9FBI0)
  UDP-N-acetyl-alpha-D-muramoyl-L-alanine + D-glutamate + ATP = UDP-N-acetyl-alpha-D-muramoyl-L-alanyl-D-glutamate + ADP + phosphate + H(+) [RHEA:16429]
Member: UDP-N-acetylglucosamine 1-carboxyvinyltransferase (EC 2.5.1.7). Genes: murA (SAMN05216186_111101, A0A1G9FGW1)
  phosphoenolpyruvate + UDP-N-acetyl-alpha-D-glucosamine = UDP-N-acetyl-3-O-(1-carboxyvinyl)-alpha-D-glucosamine + phosphate [RHEA:18681]
Member: UDP-N-acetylmuramate--L-alanine ligase (EC 6.3.2.8). Genes: murC (SAMN05216186_11156, A0A1G9FAV7)
  UDP-N-acetyl-alpha-D-muramate + L-alanine + ATP = UDP-N-acetyl-alpha-D-muramoyl-L-alanine + ADP + phosphate + H(+) [RHEA:23372]
Member: UDP-N-acetylmuramoyl-L-alanyl-D-glutamate--2,6-diaminopimelate ligase (EC 6.3.2.13). Genes: murE (SAMN05216186_11162, A0A1G9FBK9)
  UDP-N-acetyl-alpha-D-muramoyl-L-alanyl-D-glutamate + meso-2,6-diaminopimelate + ATP = UDP-N-acetyl-alpha-D-muramoyl-L-alanyl-gamma-D-glutamyl-meso-2,6-diaminopimelate + ADP + phosphate + H(+) [RHEA:23676]
Member: peptidoglycan glycosyltransferase (EC 2.4.99.28). Genes: SAMN05216186_101150 (A0A1G8SSB5), mtgA (SAMN05216186_101355, A0A1G8TFH7), mrdB (SAMN05216186_10648, A0A1G9AUT4), SAMN05216186_10910 (A0A1G9DKH5), ftsW (SAMN05216186_11158, A0A1G9FB51), SAMN05216186_1214 (A0A1G9K108)
  [GlcNAc-(1->4)-Mur2Ac(oyl-L-Ala-gamma-D-Glu-L-Lys-D-Ala-D-Ala)](n)-di-trans,octa-cis-undecaprenyl diphosphate + beta-D-GlcNAc-(1->4)-Mur2Ac(oyl-L-Ala-gamma-D-Glu-L-Lys-D-Ala-D-Ala)-di-trans,octa-cis-undecaprenyl diphosphate = [GlcNAc-(1->4)-Mur2Ac(oyl-L-Ala-gamma-D-Glu-L-Lys-D-Ala-D-Ala)](n+1)-di-trans,octa-cis-undecaprenyl diphosphate + di-trans,octa-cis-undecaprenyl diphosphate + H(+) [RHEA:23708]
Member: UDP-N-acetylmuramoyl-tripeptide--D-alanyl-D-alanine ligase (EC 6.3.2.10). Genes: murF (SAMN05216186_11161, A0A1G9FBI1)
  D-alanyl-D-alanine + UDP-N-acetyl-alpha-D-muramoyl-L-alanyl-gamma-D-glutamyl-meso-2,6-diaminopimelate + ATP = UDP-N-acetyl-alpha-D-muramoyl-L-alanyl-gamma-D-glutamyl-meso-2,6-diaminopimeloyl-D-alanyl-D-alanine + ADP + phosphate + H(+) [RHEA:28374]
Member: phospho-N-acetylmuramoyl-pentapeptide-transferase (EC 2.7.8.13). Genes: mraY (SAMN05216186_11160, A0A1G9FBI4)
  UDP-N-acetyl-alpha-D-muramoyl-L-alanyl-gamma-D-glutamyl-meso-2,6-diaminopimeloyl-D-alanyl-D-alanine + di-trans,octa-cis-undecaprenyl phosphate = di-trans,octa-cis-undecaprenyl diphospho-N-acetyl-alpha-D-muramoyl-L-alanyl-D-glutamyl-meso-2,6-diaminopimeloyl-D-alanyl-D-alanine + UMP [RHEA:28386]
Member: undecaprenyldiphospho-muramoylpentapeptide beta-N-acetylglucosaminyltransferase (EC 2.4.1.227). Genes: murG (SAMN05216186_11157, A0A1G9FB55)
  di-trans,octa-cis-undecaprenyl diphospho-N-acetyl-alpha-D-muramoyl-L-alanyl-D-glutamyl-meso-2,6-diaminopimeloyl-D-alanyl-D-alanine + UDP-N-acetyl-alpha-D-glucosamine = di-trans,octa-cis-undecaprenyl diphospho-[N-acetyl-alpha-D-glucosaminyl-(1->4)]-N-acetyl-alpha-D-muramoyl-L-alanyl-D-glutamyl-meso-2,6-diaminopimeloyl-D-alanyl-D-alanine + UDP + H(+) [RHEA:31227]
Other members. Genes: SAMN05216186_103125 (A0A1G8XAY5), SAMN05216186_104264 (A0A1G8ZE63), SAMN05216186_10651 (A0A1G9AV98), mrdA (SAMN05216186_10647, A0A1G9AWC0), murJ (SAMN05216186_106231, A0A1G9BGN2), SAMN05216186_108174 (A0A1G9D8J1), ftsI (SAMN05216186_11163, A0A1G9FBW9), SAMN05216186_11915 (A0A1G9JCQ1)

Pathway: peptidoglycan biosynthesis (cell wall biogenesis) in Pseudomonas indica.
